Organism: Malus domestica
Source: MapMan bin assignment (PLAZA 5.0)

Genes assigned to this bin (8):
MD05G1013200 MD05G1013400 MD05G1179800 MD05G1180800 MD10G1013800 MD10G1013900 MD10G1014200 MD10G1014500

MapMan bin: Carbohydrate metabolism > fermentation > acetic acid biosynthesis > alcohol dehydrogenase (ADH)
Identifier: 3.11.1.2
Parent bin: Carbohydrate metabolism > fermentation > acetic acid biosynthesis
